Cell cycle - Caulobacter - Sphingomonas sabuli
KEGG pathway ssau04112
Organism: Sphingomonas sabuli (Prokaryotes > Bacteria > Alphaproteobacteria > Sphingomonas)
The steps and any description are KEGG's general ones. This genome's genes are matched to them by orthology.
Only part of this genome's gene assignments is listed here.
Class: Cellular Processes > Cell growth and death

Interactions and regulation (reference wiring, genes placed by orthology)
* dnaA induces expression of H8M03_12420 [gcrA].

Genes
* lon (H8M03_02655): ATP-dependent Lon protease [K01338; EC 3.4.21.53]
* dnaA (H8M03_00580): chromosomal replication initiator protein [K02313]
* murG (H8M03_11050): UDP-N-acetylglucosamine--N-acetylmuramyl-(pentapeptide) pyrophosphoryl-undecaprenol N-acetylglucosamine transferase [K02563; EC 2.4.1.227]
* H8M03_04620: Flp family type IVb pilin [K02651]
* H8M03_10410: Flp family type IVb pilin [K02651]
* H8M03_11880: Flp family type IVb pilin [K02651]
* ftsZ (H8M03_11095): cell division protein FtsZ [K03531]
* clpX (H8M03_02665): ATP-dependent Clp protease ATP-binding subunit ClpX [K03544]
* ftsA (H8M03_11075): cell division protein FtsA [K03590]
* rseP (H8M03_02365): regulator of sigma E protease [K11749; EC 3.4.24.-]
* H8M03_12420: GcrA cell cycle regulator [K13583]
* H8M03_01505: histidine phosphotransferase [K13588]
* H8M03_03205: DUF1465 family protein [K13592]
